# Lipid metabolism > fatty acid biosynthesis > citrate shuttle > MPC pyruvate carrier complex > component MPC1

Organism: Utricularia gibba
Source: MapMan bin assignment (PLAZA 5.0)

Genes assigned to this bin (1):
- unitig_85.g27307

Identifier: 5.1.1.5.1
Parent bin: Lipid metabolism > fatty acid biosynthesis > citrate shuttle > MPC pyruvate carrier complex
